Organism: Gossypium raimondii. PlantSEED functional roles with their genes and reactions; genes were assigned by protein similarity to curated Arabidopsis enzymes.

Carbamoyl-phosphate synthase large chain (EC 6.3.5.5)
  genes: Gorai.002G066300.1
  H2O + 2 ATP + L-Glutamine + H2CO3 <=> 2 ADP + Phosphate + L-Glutamate + 2 H+ + Carbamoylphosphate
Carbamoyl-phosphate synthase small chain (EC 6.3.5.5)
  genes: Gorai.003G069700.1, Gorai.007G063500.1
  H2O + 2 ATP + L-Glutamine + H2CO3 <=> 2 ADP + Phosphate + L-Glutamate + 2 H+ + Carbamoylphosphate
N-acetylglutamate synthase (EC 2.3.1.1)
  genes: Gorai.006G175100.1, Gorai.003G030900.1, Gorai.007G224300.1, Gorai.011G108300.1
  Acetyl-CoA + L-Glutamate <=> CoA + H+ + N-Acetyl-L-glutamate
Acetylglutamate kinase (EC 2.7.2.8)
  genes: Gorai.013G137200.1
  ATP + N-Acetyl-L-glutamate <=> ADP + n-acetylglutamyl-phosphate
N-acetyl-gamma-glutamyl-phosphate reductase (EC 1.2.1.38)
  genes: Gorai.013G040500.1
  NADP + Phosphate + 2-Acetamido-5-oxopentanoate <=> NADPH + H+ + n-acetylglutamyl-phosphate
Acetylornithine deacetylase (EC 3.5.1.16)
  genes: Gorai.003G181400.1
  H2O + N-Acetylornithine <=> Acetate + Ornithine
Ornithine carbamoyltransferase (EC 2.1.3.3)
  genes: Gorai.009G200700.1
  Ornithine + Carbamoylphosphate <=> Phosphate + H+ + Citrulline
Argininosuccinate synthase (EC 6.3.4.5)
  genes: Gorai.001G059900.1
  ATP + L-Aspartate + Citrulline <=> PPi + AMP + H+ + L-Argininosuccinate
Argininosuccinate lyase (EC 4.3.2.1)
  genes: Gorai.002G139300.1
  L-Argininosuccinate <=> L-Arginine + Fumarate
Arginase (EC 3.5.3.1)
  genes: Gorai.009G265900.1
  H2O + L-Arginine => Ornithine + Urea
Urease (EC 3.5.1.5)
  genes: Gorai.012G175100.1
  H2O + 2 H+ + Urea => CO2 + 2 NH3
Acetylornithine aminotransferase (EC 2.6.1.11)
  genes: Gorai.006G107600.1
  2-Oxoglutarate + N-Acetylornithine <=> L-Glutamate + 2-Acetamido-5-oxopentanoate
Glutamate N-acetyltransferase (EC 2.3.1.35)
  genes: Gorai.006G175100.1
  L-Glutamate + N-Acetylornithine <=> Ornithine + N-Acetyl-L-glutamate

PlantSEED subsystem: Arginine metabolism and urea cycle.
Class: Amino acids
MetaCyc pathways covered: L-arginine biosynthesis II (acetyl cycle); L-ornithine biosynthesis I; nitric oxide biosynthesis II (mammals); urea degradation II